One subsystem of EMBL GEMs Halofilum ochraceum XJ16, a genome-scale metabolic model of Halofilum ochraceum XJ16: 12 reactions and 7 genes.
The model file names no subsystems; reactions are grouped by the subsystem or pathway that their identifiers have in BiGG, VMH, KEGG or MetaCyc, so a group may be only a fragment of its pathway.

reaction | equation | compartment | EC | gene rule | PMID
Murein D,D-carboxypeptidase (murein5p3p) (periplasm) | H2O + Two linked disacharide pentapeptide and tripeptide murein units (uncrosslinked, middle of chain) -> D-Alanine + Two linked disacharide tetrapeptide and tripeptide murein units (uncrosslinked, middle of chain) | periplasm | 3.4.16.4 | WP_067562748.1 | -
Murein L,D-carboxypeptidase (murein4p3p) (periplasm) | H2O + Two linked disacharide tetrapeptide and tripeptide murein units (uncrosslinked, middle of chain) -> D-Alanine + Two linked disacharide tripeptide murein units (uncrosslinked, middle of chain) | periplasm | 3.4.17.13 | - | -
Murein polymerizing transglycosylase | 2 Undecaprenyl-diphospho-N-acetylmuramoyl-(N-acetylglucosamine)-L-ala-D-glu-meso-2,6-diaminopimeloyl-D-ala-D-ala [cytosol] -> 2 H+ [cytosol] + 2 Undecaprenyl diphosphate [cytosol] + Two linked disacharide pentapeptide murein units (uncrosslinked, middle of chain) [periplasm] | several | - | WP_070988171.1 or WP_070989225.1 or WP_083330926.1 or (WP_070989225.1 and WP_075109901.1) or (WP_075109901.1 and WP_083330926.1) | -
Murein crosslinking transpeptidase 1A:(A2pm->D-ala) (periplasm) | Two linked disacharide pentapeptide murein units (uncrosslinked, middle of chain) -> D-Alanine + Two disacharide linked murein units, pentapeptide crosslinked tetrapeptide (A2pm->D-ala) (middle of chain) | periplasm | - | WP_067562733.1 or WP_070987601.1 or WP_070989225.1 or WP_083330926.1 | -
Murein D,D-carboxypeptidase (murein5px4p) (periplasm) | H2O + Two disacharide linked murein units, pentapeptide crosslinked tetrapeptide (A2pm->D-ala) (middle of chain) -> D-Alanine + Two disacharide linked murein units, tetrapeptide corsslinked tetrapeptide (A2pm->D-ala) (middle of chain) | periplasm | 3.4.16.4 | WP_067562748.1 | -
Murein crosslinking transpeptidase 1B:(A2pm->A2pm) (periplasm) | Two linked disacharide pentapeptide murein units (uncrosslinked, middle of chain) -> D-Alanyl-D-alanine + Two disacharide linked murein units, pentapeptide corsslinked tripeptide (A2pm->A2pm) (middle of chain) | periplasm | - | WP_070989225.1 or WP_083330926.1 | -
Murein D,D-carboxypeptidase (murein5p5p) (periplasm) | H2O + Two linked disacharide pentapeptide murein units (uncrosslinked, middle of chain) -> D-Alanine + Two linked disacharide pentapeptide and tetrapeptide murein units (uncrosslinked, middle of chain) | periplasm | 3.4.16.4 | WP_067562748.1 | -
Murein D,D-carboxypeptidase (murein5p4p) (periplasm) | H2O + Two linked disacharide pentapeptide and tetrapeptide murein units (uncrosslinked, middle of chain) -> D-Alanine + Two linked disacharide tetrapeptide murein units (uncrosslinked, middle of chain) | periplasm | 3.4.16.4 | WP_067562748.1 | -
Murein L,D-carboxypeptidase (murein4p4p) (periplasm) | H2O + Two linked disacharide tetrapeptide murein units (uncrosslinked, middle of chain) -> D-Alanine + Two linked disacharide tetrapeptide and tripeptide murein units (uncrosslinked, middle of chain) | periplasm | 3.4.17.13 | - | -
Murein polymerizing transglycosylase 2 (three linked units) | Undecaprenyl-diphospho-N-acetylmuramoyl-(N-acetylglucosamine)-L-ala-D-glu-meso-2,6-diaminopimeloyl-D-ala-D-ala [cytosol] + Two linked disacharide pentapeptide murein units (uncrosslinked, middle of chain) [periplasm] -> H+ [cytosol] + Undecaprenyl diphosphate [cytosol] + Three linked disacharide pentapeptide murein units (uncrosslinked, middle of chain) [periplasm] | several | - | WP_070988171.1 or WP_070989225.1 or WP_083330926.1 or (WP_070989225.1 and WP_075109901.1) or (WP_075109901.1 and WP_083330926.1) | -
Murein crosslinking transpeptidase 1A:(A2pm->D-ala) (periplasm) | Three linked disacharide pentapeptide murein units (uncrosslinked, middle of chain) -> 2 D-Alanine + Three disacharide linked murein units (pentapeptide crosslinked tetrapeptide (A2pm->D-ala) tetrapeptide corsslinked tetrapeptide (A2pm->D-ala)) (middle of chain) | periplasm | - | WP_067562733.1 or WP_070987601.1 or WP_070989225.1 or WP_083330926.1 | -
Murein D,D-carboxypeptidase (murein5px4px4p) (periplasm) | H2O + Three disacharide linked murein units (pentapeptide crosslinked tetrapeptide (A2pm->D-ala) tetrapeptide corsslinked tetrapeptide (A2pm->D-ala)) (middle of chain) -> D-Alanine + Three disacharide linked murein units (tetrapeptide crosslinked tetrapeptide (A2pm->D-ala) & tetrapeptide corsslinked tetrapeptide (A2pm->D-ala)) (middle of chain) | periplasm | 3.4.16.4 | WP_067562748.1 | -

Subsystem: Murein Biosynthesis